α-linolenate biosynthesis I (plants and red algae)

Organism: Solanum tuberosum
Source: PotatoCyc table of 20230103 (computationally predicted pathway/genome database)

Reaction steps:
1. a [glycerolipid]-linoleate + 2 reduced ferredoxin [iron-sulfur] cluster + dioxygen + 2 H+ => a [glycerolipid]-α-linolenate + 2 oxidized ferredoxin [iron-sulfur] cluster + 2 H2O (EC 1.14.19.35; RXN-9667)
   no enzyme is linked to this step in the database
2. a [glycerolipid]-linoleate + 2 ferrocytochrome b5 + dioxygen + 2 H+ => a [glycerolipid]-α-linolenate + 2 ferricytochrome b5 + 2 H2O (EC 1.14.19.25; RXN-16046)
   enzyme: linolenoyl-lipid 15-desaturase, encoded by Soltu.DM.06G003120, Soltu.DM.06G003130

Genes (2): Soltu.DM.06G003120, Soltu.DM.06G003130

Identifier: PWY-5997
Pathway class: α-Linolenate Biosynthesis
Linked pathways: a [glycerolipid]-α-linolenate -> arachidonate biosynthesis I (6-desaturase, lower eukaryotes)
Evidence in the reference record: computational

Summary (from the reference record of this pathway):
General Background α-linolenate (often refferred to as simply linolenate) is a polyunsaturated fatty acid (18:3) that is an important constituent of plant membranes. It is also known as an ω-3 fatty acid, referring to the position of the first double bond from the methyl end of the fatty acid. Seed oils are the richest sources of α-linolenate, especially those of rapeseed (canola), soybeans, walnuts, flaxseed (Linseed), perilla, chia and hemp. It is also common in the lipids that are found in thylakoid membranes in the green leaves of broadleaf plants, and in cyanobacteria and alga [PMID 4621688, 414660]. α-linolenate is an essential fatty acid for animals, and is considered an essential dietary requirement for all mammals. About This Pathway In all plant tissues, the major glycerolipids are first synthesized using only palmityl (16:0) and oleoyl (18:1) acyl groups, the products of the plastidic saturated fatty acid synthesis (see palmitate biosynthesis II (bacteria and plants), stearate biosynthesis II (plants) and oleate biosynthesis I (plants)). Subsequent desaturation of the fatty acids to the highly unsaturated forms typical of the membranes of plant cells is carried while they are already attached to lipids. Most of the oleoyl-[acp] is released from the [acp]-moiety and exported from the plastid to the endoplasmic reticulum (ER), and is converted to oleoyl-CoA in the process by the plastidic acyl-CoA synthetase. The oleoyl-CoA is incorporated into lipids, forming a 1,2-diacyl-sn-glycerol-3-phosphate, a diacylglycerol, and a phosphatidylcholine. Further desaturation of the oleoyl groups to linoleoyl groups in the ER occurrs while incorporated into lipids. The first step, which produces a lipid linoleoyl group, is catalyzed by the fatty acyl Δ15 desaturase (endoplasmic reticulum), encoded by the FAD2 gene. The second step, which produces a lipid α-linolenoyl group, is catalyzed by the FAD3-encoded fatty acyl Δ15 desaturase (endoplasmic reticulum). A smaller portion of the oleoyl-[acp] molecules can be incorporated into a 1,2-diacyl-sn-glycerol-3-phosphate and a diacylglycerol within the chloroplast. In this case, the desaturation to a lipid linoleoyl group occurs by a plastidic desaturase, which is encoded by the FAD6 gene, and further desaturation into a lipid α-linolenoyl group is catalyzed by two plastidic desaturases, encoded by the FAD7 and FAD8 genes [PMID 12232435, 11814526].
